DNA replication in Thioclava dalianensis

Class: Genetic information processing. Proteins placed by automatic annotation (unreviewed entries).

Member: ribonucleoside-diphosphate reductase (EC 1.17.4.1). Genes: DL1_15775 (A0A074TFQ6), DL1_15770 (A0A074TK66)
  a 2'-deoxyribonucleoside 5'-diphosphate + [thioredoxin]-disulfide + H2O = a ribonucleoside 5'-diphosphate + [thioredoxin]-dithiol [RHEA:23252]
